Organism: Petunia inflata
Source: PlantRegMap
Method: promoter scan with the factor's binding motif, no further support

Genes with the motif in their promoter (321):
Peinf101Scf00674g07021, Peinf101Scf01035g06064, Peinf101Scf00475t04001, Peinf101Scf00812g00006, Peinf101Scf00019g01032, Peinf101Scf01289t00001, Peinf101Scf04944g00010, Peinf101Ctg11680802t00001, Peinf101Scf01355g01016, Peinf101Scf00500t01001, Peinf101Scf00468g02013, Peinf101Scf00668g03017, Peinf101Scf04087g00010, Peinf101Scf00112g04004, Peinf101Scf00737g12003, Peinf101Scf01555g00020, Peinf101Scf00914g05030, Peinf101Scf00381g00018, Peinf101Scf00355t03001, Peinf101Scf00216g05027, Peinf101Scf00477t11002, Peinf101Scf00824g02026, Peinf101Scf00120g08005, Peinf101Scf01365g02008, Peinf101Scf02035g00035,
Peinf101Scf00665g02024, Peinf101Scf01853g03005, Peinf101Scf01034g00020, Peinf101Scf00192t05001, Peinf101Scf00287t11001, Peinf101Scf06431t00001, Peinf101Scf00159g06014, Peinf101Scf01482g13004, Peinf101Scf00665g25043, Peinf101Scf00845g02015, Peinf101Scf02035g00024, Peinf101Scf00936g07010, Peinf101Scf01409t00001, Peinf101Scf00514g03014, Peinf101Scf01046t04001, Peinf101Scf01203g16009, Peinf101Scf00783g00013, Peinf101Scf00911t04001, Peinf101Scf00696t00002, Peinf101Scf17828t00001, Peinf101Scf05379g00007, Peinf101Scf01035g03024, Peinf101Scf00925t18001, Peinf101Scf01833g01012, Peinf101Scf04017t00001,
Peinf101Scf00050t07001, Peinf101Scf03005g04031, Peinf101Scf00152g14023, Peinf101Scf00354g00001, Peinf101Scf00713g03028, Peinf101Scf00381g00017, Peinf101Scf01214g04043, Peinf101Scf01168g02012, Peinf101Scf00650g13033, Peinf101Scf02382g08047, Peinf101Scf04562g00028, Peinf101Scf02015g00021, Peinf101Scf00364g05015, Peinf101Ctg11507293t00001, Peinf101Scf02266g00024, Peinf101Scf01777g00003, Peinf101Scf00921g02004, Peinf101Scf00495g01001, Peinf101Scf00650g21018, Peinf101Scf01117g02007, Peinf101Scf04021t00001, Peinf101Scf00723t06001, Peinf101Scf01838g00012, Peinf101Scf02191g01074, Peinf101Scf01574g05007,
Peinf101Scf02092g00024, Peinf101Scf00129g01023, Peinf101Scf00992t00001, Peinf101Scf00195g00002, Peinf101Scf01055g00007, Peinf101Scf00102g26019, Peinf101Scf00310g03014, Peinf101Scf00230g00014, Peinf101Scf00476g06042, Peinf101Scf00468g03009, Peinf101Scf01383g00006, Peinf101Scf01097g02017, Peinf101Scf01139t01001, Peinf101Scf00182g05017, Peinf101Scf02710g00017, Peinf101Scf01482g15033, Peinf101Scf00244t18001, Peinf101Scf00889g01002, Peinf101Scf03823g00003, Peinf101Scf00973t06001, Peinf101Scf01438g00015, Peinf101Scf00318t14001, Peinf101Scf00590t26001, Peinf101Scf01294g05037, Peinf101Scf01077g16017,
Peinf101Scf00116g06023, Peinf101Scf03275t01002, Peinf101Scf00930t00001, Peinf101Scf04235g00026, Peinf101Scf00421g32002, Peinf101Scf03275t01001, Peinf101Scf00091g04014, Peinf101Scf01348g01024, Peinf101Ctg11154909t00001, Peinf101Scf01427g06033, Peinf101Scf00239g01015, Peinf101Scf00604g00012, Peinf101Scf06540g00016, Peinf101Scf00778g11005, Peinf101Scf00734g00015, Peinf101Scf00138g03015, Peinf101Scf03526g04041, Peinf101Scf01961g00029, Peinf101Ctg11600058t00001, Peinf101Scf04659t00001, Peinf101Scf06506t00001, Peinf101Scf01368g06024, Peinf101Scf02318g00045, Peinf101Scf00120g14038, Peinf101Scf00088t06001,
Peinf101Scf03629g00010, Peinf101Scf00288g04006, Peinf101Scf02318g05033, Peinf101Scf00682t01001, Peinf101Scf00925t06001, Peinf101Ctg13770776g00003, Peinf101Scf00025g00021, Peinf101Scf00129g04014, Peinf101Scf00244g05013, Peinf101Scf00578g02018, Peinf101Scf02365t00002, Peinf101Scf01077g02016, Peinf101Scf00706g02008, Peinf101Scf00197g24002, Peinf101Scf01982g01011, Peinf101Scf01055g06005, Peinf101Scf00151g02013, Peinf101Scf01065g01052, Peinf101Scf00471g13009, Peinf101Scf00347g01006, Peinf101Scf00516g10005, Peinf101Scf00461g01024, Peinf101Scf00229t15001, Peinf101Scf00330g00017, Peinf101Scf00073g09004,
Peinf101Scf01200g09011, Peinf101Scf02318g05027, Peinf101Scf00102g02002, Peinf101Scf00782g02008, Peinf101Scf00696t00003, Peinf101Scf00019g13005, Peinf101Scf01241g11011, Peinf101Scf01183g00032, Peinf101Scf02360g00013, Peinf101Scf00416g04019, Peinf101Scf00688g01014, Peinf101Scf12460t00001, Peinf101Scf00665g15037, Peinf101Scf01903g00005, Peinf101Scf00335g12006, Peinf101Scf10063g00004, Peinf101Scf01889t09001, Peinf101Scf01224g00022, Peinf101Scf00601t06001, Peinf101Scf00050t07002, Peinf101Scf00049g11030, Peinf101Scf00558g09012, Peinf101Scf00962t09001, Peinf101Scf00022g05035, Peinf101Scf04736t01001,
Peinf101Scf01032g04003, Peinf101Scf01254t07001, Peinf101Scf00019g22020, Peinf101Scf08990t00001, Peinf101Scf00224t11001, Peinf101Scf01295t00001, Peinf101Scf00204g02013, Peinf101Scf00183g01010, Peinf101Scf00421t17001, Peinf101Scf00736g07023, Peinf101Scf00713g11021, Peinf101Scf00198g04014, Peinf101Scf00323g00015, Peinf101Scf00576g02002, Peinf101Scf00382g17006, Peinf101Scf02382g03027, Peinf101Scf01508t01001, Peinf101Scf00049t16012, Peinf101Scf00540g08049, Peinf101Scf00682g01012, Peinf101Scf00373g34003, Peinf101Scf04418g00003, Peinf101Scf00226t11001, Peinf101Scf01050g09025, Peinf101Scf05181t00001,
Peinf101Scf00071g13002, Peinf101Scf01103g01008, Peinf101Scf01556g11063, Peinf101Scf01889g11007, Peinf101Scf00009t18002, Peinf101Scf00534g03014, Peinf101Scf03445g00004, Peinf101Scf01205g03029, Peinf101Scf00261g07021, Peinf101Scf01900g00002, Peinf101Scf00304g06002, Peinf101Scf00034g00008, Peinf101Scf00726g04021, Peinf101Scf00650t20001, Peinf101Scf02138g01003, Peinf101Scf02602t01001, Peinf101Scf00034g00007, Peinf101Scf00443g18011, Peinf101Scf00359t09001, Peinf101Scf02227t00002, Peinf101Scf01786g09003, Peinf101Scf02563g00001, Peinf101Scf00782g00019, Peinf101Scf01199g08002, Peinf101Scf01050g02015,
Peinf101Scf04373g00041, Peinf101Scf09745t00001, Peinf101Scf01858t02001, Peinf101Scf03025g00024, Peinf101Scf00888g04006, Peinf101Scf00962g05016, Peinf101Scf02485g00005, Peinf101Scf00159g08022, Peinf101Scf00042g06013, Peinf101Scf00032g17018, Peinf101Scf01208g01028, Peinf101Scf00476g06041, Peinf101Scf00159g03008, Peinf101Scf01046g09007, Peinf101Scf00889g03032, Peinf101Scf01272g05027, Peinf101Scf00146g12028, Peinf101Scf03679g05053, Peinf101Scf03039g06038, Peinf101Scf00968g03014, Peinf101Scf00150g02015, Peinf101Scf01082g02009, Peinf101Scf00141g00012, Peinf101Scf00168t31001, Peinf101Scf00444g06006,
Peinf101Scf00961g02019, Peinf101Scf00782g12032, Peinf101Scf00456g03019, Peinf101Scf00889g10035, Peinf101Scf00195g14005, Peinf101Scf00296g01003, Peinf101Scf00476g05019, Peinf101Scf01164g03020, Peinf101Scf00461g07020, Peinf101Scf20713t00001, Peinf101Scf00166g11012, Peinf101Scf00445g16004, Peinf101Scf01466g00005, Peinf101Ctg13139100g00001, Peinf101Scf00809t05001, Peinf101Scf01097g05019, Peinf101Scf00734g08001, Peinf101Scf00861t01001, Peinf101Scf00796t01001, Peinf101Scf00590g25003, Peinf101Scf00190g04004, Peinf101Scf01234g09007, Peinf101Scf00138g04035, Peinf101Scf01482g04032, Peinf101Ctg13071427g00003,
Peinf101Scf00050g08002, Peinf101Scf05251g00010, Peinf101Scf01077g02003, Peinf101Scf02809g01016, Peinf101Scf00252g03015, Peinf101Scf01858t02002, Peinf101Scf00962t10001, Peinf101Ctg13535280t00001, Peinf101Scf00506g10018, Peinf101Scf00150g09042, Peinf101Scf01491g00008, Peinf101Scf00564g06002, Peinf101Scf01164g07013, Peinf101Scf00635g02014, Peinf101Scf01767g01047, Peinf101Ctg13135086t00001, Peinf101Scf00559g02010, Peinf101Scf02564g00005, Peinf101Scf00482t07001, Peinf101Scf00889g00020, Peinf101Scf00139g02025, Peinf101Scf01077t15001, Peinf101Scf04769g00002, Peinf101Scf01734g03013, Peinf101Scf00652g07012,
Peinf101Scf03538g00012, Peinf101Scf02312t02001, Peinf101Scf01556t01001, Peinf101Scf01452g09018, Peinf101Ctg13782650g00005, Peinf101Scf00968g04030, Peinf101Scf02235g08019, Peinf101Scf00168t03001, Peinf101Scf00145g14009, Peinf101Scf02395g03045, Peinf101Scf00268t04001, Peinf101Scf07153t00001, Peinf101Scf01740g06003, Peinf101Scf00206t05001, Peinf101Scf00347t11001, Peinf101Scf00176g05002, Peinf101Scf01064g06001, Peinf101Scf00708g01010, Peinf101Scf02591g00048, Peinf101Scf00549g06021, Peinf101Scf00239t01001

Regulon: Peinf101Scf00091g04014 targets
